Riboflavin biosynthesis in Psychroserpens burtonensis

Class: Cofactor biosynthesis. Proteins placed by automatic annotation (unreviewed entries).

Sub-pathway: 2-hydroxy-3-oxobutyl phosphate from D-ribulose 5-phosphate
Step 1 of 1: 3,4-dihydroxy-2-butanone-4-phosphate synthase (EC 4.1.99.12). Genes: ribB (ES692_02995, A0A5C7BF92)
  D-ribulose 5-phosphate = (2S)-2-hydroxy-3-oxobutyl phosphate + formate + H(+) [RHEA:18457]

Sub-pathway: 5-amino-6-(D-ribitylamino)uracil from GTP
Step 2 of 4: diaminohydroxyphosphoribosylaminopyrimidine deaminase (EC 3.5.4.26); 5-amino-6-(5-phosphoribosylamino)uracil reductase (EC 1.1.1.193). Genes: ribD (ES692_09145, A0A5C7BB34)
  2,5-diamino-6-hydroxy-4-(5-phosphoribosylamino)-pyrimidine + H2O + H(+) = 5-amino-6-(5-phospho-D-ribosylamino)uracil + NH4(+) [RHEA:21868]
  5-amino-6-(5-phospho-D-ribitylamino)uracil + NADP(+) = 5-amino-6-(5-phospho-D-ribosylamino)uracil + NADPH + H(+) [RHEA:17845]

Sub-pathway: riboflavin from 2-hydroxy-3-oxobutyl phosphate and 5-amino-6-(D-ribitylamino)uracil
Step 1 of 2: 6,7-dimethyl-8-ribityllumazine synthase (EC 2.5.1.78). Genes: ribH (ES692_12895, A0A5C7B965)
  (2S)-2-hydroxy-3-oxobutyl phosphate + 5-amino-6-(D-ribitylamino)uracil = 6,7-dimethyl-8-(1-D-ribityl)lumazine + phosphate + 2 H2O + H(+) [RHEA:26152]
